Nucleotide Metabolism in Serinicoccus marinus DSM 15273
Subsystem of EMBL GEMs Serinicoccus marinus DSM 15273, a genome-scale metabolic model of Serinicoccus marinus DSM 15273. It holds 3 reactions and 3 genes.
The model file names no subsystems; reactions are grouped by the subsystem or pathway that their identifiers have in BiGG, VMH, KEGG or MetaCyc, so a group may be only a fragment of its pathway.

reaction | equation | compartment | EC | gene rule | PMID
ADK2: Adenylate kinase (Inorganic triphosphate) | AMP + Inorganic triphosphate ⇌ ADP + Diphosphate | cytosol | 2.7.4.3 | WP_022925311.1 | -
CTPS1: CTP synthase  NH3 | ATP + Ammonium + UTP → ADP + CTP + 2 H+ + Phosphate | cytosol | 6.3.4.2 | WP_022924126.1 | -
MCSNAH: 5-Methylcytosine aminohydrolase | H+ + H2O + 5-Methylcytosine ⇌ Ammonium + Thymine | cytosol | 3.5.4.1 | WP_022925997.1 | -